# Prkaa1
Organism: Rattus norvegicus (translated from human by orthology)
Modification: phosphorylation
Evidence: text mining, prediction, high-throughput screens or automatic expansion of pathway diagrams; not curated as such by hand; the effect may be indirect
Protein name: 5'-AMP-activated protein kinase catalytic subunit alpha-1

Proteins and sites reported downstream:
1. Cdk2: Thr160 [PhosphoNetworks]
2. Lipe: Ser863 [REACH; PMID 21338323]
3. Nfe2l2: Ser558 [Sparser; PMID 28383481]
4. Prkaca: Thr198 [PhosphoNetworks]
5. Prkcq: Thr538 [REACH; PMID 22330070]
6. Vasp: Ser154 [Sparser; PMID 24401601]; Ser236 [Sparser; PMID 24401601]